One subsystem of Gut microbiome atlas model msp_0239, a genome-scale metabolic model of Sutterellaceae bacterium 4NBBH2 (metagenomic species pangenome msp_0239): 9 reactions.
The model file names no subsystems; reactions are grouped by the subsystem or pathway that their identifiers have in BiGG, VMH, KEGG or MetaCyc, so a group may be only a fragment of its pathway.

reaction | equation | compartment | EC | gene rule | PMID
2,5-Diamino-6-hydroxy-4-(5-phosphoribosylamino)-pyrimidine | H2O + H+ + 2,5-Diamino-6-(5'-phosphoribosylamino)-4-pyrimidineone → NH3 + 5-Amino-6--5-phosphoribosylaminouracil | cytosol | 3.5.4.26 | - | -
5-amino-6-(5-phosphoribitylamino)uracil:NADP+ 1'-oxidoreductase | NADPH + H+ + 5-Amino-6--5-phosphoribosylaminouracil → NADP + 5-Amino-6--5-phosphoribitylaminouracil | cytosol | 1.1.1.193 | - | -
pyrimidine phosphatase | H2O + 5-Amino-6--5-phosphoribitylaminouracil → Phosphate + H+ + 4--1-D-Ribitylamino-5-aminouracil | cytosol | 3.1.3.- | - | -
6,7-Dimethyl-8-(1-D-ribityl)lumazine:6,7-dimethyl-8-(1-D-ribityl) | 4--1-D-Ribitylamino-5-aminouracil + 3-4-dihydroxy-2-butanone4-phosphate ⇌ 2 H2O + Phosphate + H+ + 6-7-Dimethyl-8--1-D-ribityllumazine | cytosol | 2.5.1.9 | - | -
6,7-Dimethyl-8-(1-D-ribityl)lumazine:6,7-dimethyl-8-(1-D-ribityl) | 2 6-7-Dimethyl-8--1-D-ribityllumazine → Riboflavin + 4--1-D-Ribitylamino-5-aminouracil | cytosol | 2.5.1.9 | - | -
ATP:riboflavin 5'-phosphotransferase | ATP + Riboflavin → ADP + FMN | cytosol | 2.7.1.26 | - | -
FAD nucleotidohydrolase | AMP + FMN → H2O + FAD | cytosol | 3.6.1.9, 3.6.1.18 | - | -
ATP:FMN adenylyltransferase | ATP + FMN → PPi + FAD | cytosol | 2.7.7.2 | - | -
Riboflavin-5-phosphate phosphohydrolase (acid optimum) | H2O + FMN → Phosphate + H+ + Riboflavin | cytosol | 3.1.3.2 | - | -

Subsystem: Riboflavin metabolism